NAD(+) biosynthesis in Mangrovactinospora gilvigrisea

Class: Cofactor biosynthesis. Proteins placed by automatic annotation (unreviewed entries).

Sub-pathway: iminoaspartate from L-aspartate (oxidase route)
Step 1 of 1: L-aspartate oxidase (EC 1.4.3.16). Genes: BIV57_11770 (A0A1J7BF39)
  L-aspartate + O2 = iminosuccinate + H2O2 [RHEA:25876]

Sub-pathway: nicotinate D-ribonucleotide from nicotinate
Step 1 of 1: nicotinate phosphoribosyltransferase (EC 6.3.4.21). Genes: BIV57_11100 (A0A1J7BVA3)
  5-phospho-alpha-D-ribose 1-diphosphate + nicotinate + ATP + H2O = nicotinate beta-D-ribonucleotide + ADP + phosphate + diphosphate [RHEA:36163]

Sub-pathway: quinolinate from iminoaspartate
Step 1 of 1: quinolinate synthase (EC 2.5.1.72). Genes: nadA (BIV57_10515, A0A1J7C7P1)
  iminosuccinate + dihydroxyacetone phosphate = quinolinate + phosphate + 2 H2O + H(+) [RHEA:25888]

Sub-pathway: nicotinate D-ribonucleotide from quinolinate
Step 1 of 1: nicotinate-nucleotide diphosphorylase (carboxylating) (EC 2.4.2.19). Genes: BIV57_11765 (A0A1J7BF96), BIV57_00665 (A0A1J7CD66)
  nicotinate beta-D-ribonucleotide + CO2 + diphosphate = quinolinate + 5-phospho-alpha-D-ribose 1-diphosphate + 2 H(+) [RHEA:12733]

Sub-pathway: deamido-NAD(+) from nicotinate D-ribonucleotide
Step 1 of 1: nicotinate-nucleotide adenylyltransferase (EC 2.7.7.18). Genes: nadD (BIV57_09245, A0A1J7BGE5)
  nicotinate beta-D-ribonucleotide + ATP + H(+) = deamido-NAD(+) + diphosphate [RHEA:22860]

Sub-pathway: NAD(+) from deamido-NAD(+) (L-Gln route)
Step 1 of 1: NAD(+) synthase (glutamine-hydrolyzing) (EC 6.3.5.1). Genes: nadE (BIV57_17180, A0A1J7BCA1)
  deamido-NAD(+) + L-glutamine + ATP + H2O = L-glutamate + AMP + diphosphate + NAD(+) + H(+) [RHEA:24384]
